DTDP-L-rhamnose biosynthesis in Citreimonas salinaria

Class: Carbohydrate biosynthesis. Proteins placed by automatic annotation (unreviewed entries).

Member: dTDP-4-dehydrorhamnose 3,5-epimerase (EC 5.1.3.13). Genes: SAMN05444340_10157 (A0A1H3EZY2)
  dTDP-4-dehydro-6-deoxy-alpha-D-glucose = dTDP-4-dehydro-beta-L-rhamnose [RHEA:16969]
Member: dTDP-4-dehydrorhamnose reductase (EC 1.1.1.133). Genes: SAMN05444340_10155 (A0A1H3EXF7)
  dTDP-beta-L-rhamnose + NADP(+) = dTDP-4-dehydro-beta-L-rhamnose + NADPH + H(+) [RHEA:21796]
